Mismatch repair - Ferruginibacter albus
KEGG pathway fei03430
Organism: Ferruginibacter albus (Prokaryotes > Bacteria > Bacteroidota > Ferruginibacter)
The steps and any description are KEGG's general ones. This genome's genes are matched to them by orthology.
Class: Genetic Information Processing > Replication and repair

DNA mismatch repair (MMR) is a highly conserved biological pathway that plays a key role in maintaining genomic stability. MMR corrects DNA mismatches generated during DNA replication, thereby preventing mutations from becoming permanent in dividing cells. MMR also suppresses homologous recombination and was recently shown to play a role in DNA damage signaling. Defects in MMR are associated with genome-wide instability, predisposition to certain types of cancer including HNPCC, resistance to certain chemotherapeutic agents, and abnormalities in meiosis and sterility in mammalian systems. The Escherichia coli MMR pathway has been extensively studied and is well characterized. In E. coli, the mismatch-activated MutS-MutL-ATP complex licenses MutH to incise the nearest unmethylated GATC sequence. UvrD and an exonuclease generate a gap. This gap is filled by pol III and DNA ligase. The GATC sites are then methylated by Dam. Several human MMR proteins have been identified based on their homology to E. coli MMR proteins. These include human homologs of MutS and MutL. Although E. coli MutS and MutL proteins are homodimers, human MutS and MutL homologs are heterodimers. The role of hemimethylated dGATC sites as a signal for strand discrimination is not conserved from E. coli to human. Human MMR is presumed to be nick-directed in vivo, and is thought to discriminate daughter and template strands using a strand-specific nick.

## Genes
* mutS (K9M53_07720): DNA mismatch repair protein MutS [K03555]
* mutL (K9M53_15120): DNA mismatch repair endonuclease MutL [K03572]
* K9M53_00205: UvrD-helicase domain-containing protein [K03657; EC 5.6.2.4]
* K9M53_00595: ATP-dependent helicase [K03657; EC 5.6.2.4]
* K9M53_15450: UvrD-helicase domain-containing protein [K03657; EC 5.6.2.4]
* recJ (K9M53_02970): single-stranded-DNA-specific exonuclease RecJ [K07462; EC 3.1.-.-]
* ssb (K9M53_12815): single-stranded DNA-binding protein [K03111]
* K9M53_14390: single-stranded DNA-binding protein [K03111]
* dnaE (K9M53_05915): DNA polymerase III subunit alpha [K02337; EC 2.7.7.7]
* dnaE (K9M53_08405): DNA polymerase III subunit alpha [K02337; EC 2.7.7.7]
* dnaN (K9M53_15590): DNA polymerase III subunit beta [K02338; EC 2.7.7.7]
* K9M53_02000: DNA polymerase III subunit gamma/tau [K02343; EC 2.7.7.7]
* holA (K9M53_06885): DNA polymerase III subunit delta [K02340; EC 2.7.7.7]
* K9M53_01510: hypothetical protein [K02341; EC 2.7.7.7]
* K9M53_04450: GIY-YIG nuclease family protein [K02342; EC 2.7.7.7]
* K9M53_04915: 3'-5' exonuclease [K02342; EC 2.7.7.7]
* ligA (K9M53_00985): NAD-dependent DNA ligase LigA [K01972; EC 6.5.1.2]
* K9M53_07985: DNA adenine methylase [K06223; EC 2.1.1.72]
* K9M53_11860: Dam family site-specific DNA-(adenine-N6)-methyltransferase [K06223; EC 2.1.1.72]
